# RNA degradation - Citrobacter braakii
KEGG pathway cbra03018
Organism: Citrobacter braakii (Prokaryotes > Bacteria > Enterobacteria > Citrobacter)
Genes are placed on KEGG's reference pathway by orthology. The organism may not use every step.
Class: Genetic Information Processing > Folding, sorting and degradation

The correct processing, quality control and turnover of cellular RNA molecules are critical to many aspects in the expression of genetic information. In eukaryotes, two major pathways of mRNA decay exist and both pathways are initiated by poly(A) shortening of the mRNA. In the 5' to 3' pathway, this is followed by decapping which then permits the 5' to 3' exonucleolytic degradation of transcripts. In the 3' to 5' pathway, the exosome, a large multisubunit complex, plays a key role. The exosome exists in archaeal cells, too. In bacteria, endoribonuclease E, a key enzyme involved in RNA decay and processing, organizes a protein complex called degradosome. RNase E or R interacts with the phosphate-dependent exoribonuclease polynucleotide phosphorylase, DEAD-box helicases, and additional factors in the RNA-degrading complex.

Genes:
A6J81_21900: RNA pyrophosphohydrolase [K08311; EC 3.6.1.-]
A6J81_07135: ribonuclease E [K08300; EC 3.1.26.12]
A6J81_16890: ATP-dependent RNA helicase RhlB [K03732; EC 5.6.2.7]
A6J81_22170: phosphopyruvate hydratase [K01689; EC 4.2.1.11]
pnp (A6J81_20055): polyribonucleotide nucleotidyltransferase [K00962; EC 2.7.7.8]
A6J81_09005: ATP-dependent RNA helicase RhlE [K11927; EC 5.6.2.7]
A6J81_14610: ribonuclease R [K12573; EC 3.1.13.1]
A6J81_20065: DEAD/DEAH family ATP-dependent RNA helicase [K05592; EC 5.6.2.7]
A6J81_16700: DNA helicase RecQ [K03654; EC 5.6.2.4]
rho (A6J81_16875): transcription termination factor Rho [K03628]
pfkA (A6J81_16150): 6-phosphofructokinase [K00850; EC 2.7.1.11]
A6J81_13380: molecular chaperone DnaK [K04043]
groL (A6J81_14810): chaperonin GroEL [K04077; EC 5.6.1.7]
A6J81_14645: RNA chaperone Hfq [K03666]
ppk1 (A6J81_23890): polyphosphate kinase 1 [K00937; EC 2.7.4.1]
A6J81_12665: polynucleotide adenylyltransferase [K00970; EC 2.7.7.19]
